Organism: Quercus lobata
Source: MapMan bin assignment (PLAZA 5.0)

Genes assigned to this bin (1):
- BRCA2B (BRCA2-like B)

MapMan bin: DNA damage response > homologous recombination repair (HR) > BRCC DNA-damage response complex > component BRCA2
Identifier: 14.3.2.1
Parent bin: DNA damage response > homologous recombination repair (HR) > BRCC DNA-damage response complex
